beta-Lactam resistance - Cellulosimicrobium cellulans
KEGG pathway cceu01501
Organism: Cellulosimicrobium cellulans (Prokaryotes > Bacteria > Actinomycetota > Cellulosimicrobium)
The steps and any description are KEGG's general ones. This genome's genes are matched to them by orthology.
Class: Human Diseases > Drug resistance: antimicrobial

## Interactions and regulation (reference wiring, genes placed by orthology)
* Key: -> activation, -| inhibition, => induced expression, =| repressed expression, --- binding, -+- dissociation, ..> indirect effect, -/- lost interaction, ... state change.
* beta-Lactam antibiotics -| CBR64_16870 [ftsI]

## Genes
* CBR64_06200: beta-N-acetylhexosaminidase [K01207; EC 3.2.1.52]
* CBR64_16870: peptidoglycan glycosyltransferase [K03587; EC 3.4.16.4]
